FMN biosynthesis in Pseudoruegeria aquimaris

Class: Cofactor biosynthesis. Proteins placed by automatic annotation (unreviewed entries).

Sub-pathway: FMN from riboflavin (ATP route)
Step 1 of 1: riboflavin kinase (EC 2.7.1.26); FAD synthase (EC 2.7.7.2). Genes: ribF (PSA7680_03004, A0A1Y5T743)
  riboflavin + ATP = FMN + ADP + H(+) [RHEA:14357]
  FMN + ATP + H(+) = FAD + diphosphate [RHEA:17237]
